# Sphingolipid metabolism - Tsuneonella flava
KEGG pathway tfv00600
Organism: Tsuneonella flava (Prokaryotes > Bacteria > Alphaproteobacteria > Tsuneonella)
Genes are placed on KEGG's reference pathway by orthology. The organism may not use every step.
Class: Metabolism > Lipid metabolism

Reactions:
- Palmitoyl-CoA => 3-Dehydrosphinganine. Palmitoyl-CoA + L-Serine <=> 3-Dehydrosphinganine + CoA + CO2 (R01281, EC 2.3.1.50). Catalysed by serine palmitoyltransferase: IDJ81_01675.
- 3-Dehydrosphinganine => Oxidized ceramide. 3-Dehydrosphinganine + Acyl-CoA <=> Oxidized ceramide + CoA (R13552, EC 2.3.1.-). Catalysed by bacterial ceramide synthase: IDJ81_13810.
- Oxidized ceramide <=> Dihydroceramide (R13564, EC 1.-.-.-). Catalysed by ceramide reductase: IDJ81_07840.
- Lactosylceramide => Glucosylceramide. Lactosylceramide + H2O <=> Glucosylceramide + D-Galactose (R03355, EC 3.2.1.23). Catalysed by beta-galactosidase: IDJ81_03465.
